Organism: Tabrizicola piscis. Proteins placed by automatic annotation (unreviewed entries).

Sub-pathway: L-valine from pyruvate
Step 1 of 4: acetolactate synthase (EC 2.2.1.6). Genes: EI545_01060 (A0A3S8U1S7), ilvN (EI545_01075, A0A3S8U1T8)
  2 pyruvate + H(+) = (2S)-2-acetolactate + CO2 [RHEA:25249]
Step 2 of 4: ketol-acid reductoisomerase (NADP(+)) (EC 1.1.1.86); ketol-acid reductoisomerase [NAD(P)(+)] (EC 1.1.1.383). Genes: ilvC (EI545_02530, A0A3S8U2G3)
  (2R)-2,3-dihydroxy-3-methylbutanoate + NADP(+) = (2S)-2-acetolactate + NADPH + H(+) [RHEA:22068]
  (2R,3R)-2,3-dihydroxy-3-methylpentanoate + NADP(+) = (S)-2-ethyl-2-hydroxy-3-oxobutanoate + NADPH + H(+) [RHEA:13493]
Step 3 of 4: dihydroxy-acid dehydratase (EC 4.2.1.9). Genes: ilvD (EI545_09165, A0A3S8U5W2)
  (2R)-2,3-dihydroxy-3-methylbutanoate = 3-methyl-2-oxobutanoate + H2O [RHEA:24809]
  (2R,3R)-2,3-dihydroxy-3-methylpentanoate = (S)-3-methyl-2-oxopentanoate + H2O [RHEA:27694]
Step 4 of 4: branched-chain-amino-acid transaminase (EC 2.6.1.42). Genes: ilvE (EI545_10275, A0A3S8U6H0)
  L-valine + 2-oxoglutarate = 3-methyl-2-oxobutanoate + L-glutamate [RHEA:24813]
  L-leucine + 2-oxoglutarate = 4-methyl-2-oxopentanoate + L-glutamate [RHEA:18321]
  L-isoleucine + 2-oxoglutarate = (S)-3-methyl-2-oxopentanoate + L-glutamate [RHEA:24801]

Pathway: L-valine biosynthesis (amino-acid biosynthesis) in Tabrizicola piscis.
